# Metabolism of xenobiotics by cytochrome P450 - Aedes albopictus (Asian tiger mosquito)
KEGG pathway aalb00980
Organism: Aedes albopictus (Asian tiger mosquito) (Eukaryotes > Animals > Insects > Diptera)
The steps and any description are KEGG's general ones. This genome's genes are matched to them by orthology.
Class: Metabolism > Xenobiotics biodegradation and metabolism

[Reactions]
* (1R,2S)-Naphthalene 1,2-oxide => (1R)-Hydroxy-(2R)-glutathionyl-1,2-dihydronaphthalene. (1R,2S)-Naphthalene 1,2-oxide + Glutathione <=> (1R)-Hydroxy-(2R)-glutathionyl-1,2-dihydronaphthalene (R07002, EC 2.5.1.18). Catalysed by glutathione S-transferase: 109398226, 109398253, 109404182, 109406531, 109410292, 109412993, 109413318, 109413319, 109413322, 109414639, 109414646, 109414674, 109414675, 109415316, 109417558, 109417559, 109417692, 109417693, 109417694, 109417695, 109417697, 109417698, 109417699, 109419784, 109422153, 109424779, 109424791, 109424792, 109424803, 109424805, 109426263, 109427516, 109427517, 109428444, 109428446, 109429681, gfzf (109431675), 115253692, 115255008, 115255011, 115255340, 115255341, 115255342, 115255347, 115255349, 115255352, 115255365, 115255368, 115255369, 115255370, 115255501, 115255504, 115256453, 115256454, 115256455, 115259235, 115262057, 115266234; prostaglandin-H2 D-isomerase / glutathione transferase: GstS1 (109401280).
* 1,2-Dihydronaphthalene-1,2-diol => Naphthalene-1,2-diol. 1,2-Dihydronaphthalene-1,2-diol + NADP+ <=> Naphthalene-1,2-diol + NADPH + H+ (R07015, EC 1.3.1.20). Catalysed by dihydrodiol dehydrogenase / D-xylose 1-dehydrogenase (NADP): 109398262, 109419782, 109420591, 115255013.
* (1S,2R)-Naphthalene 1,2-oxide => (1R)-Glutathionyl-(2R)-hydroxy-1,2-dihydronaphthalene. (1S,2R)-Naphthalene 1,2-oxide + Glutathione <=> (1R)-Glutathionyl-(2R)-hydroxy-1,2-dihydronaphthalene (R07003, EC 2.5.1.18). Catalysed by glutathione S-transferase: 109398226, 109398253, 109404182, 109406531, 109410292, 109412993, 109413318, 109413319, 109413322, 109414639, 109414646, 109414674, 109414675, 109415316, 109417558, 109417559, 109417692, 109417693, 109417694, 109417695, 109417697, 109417698, 109417699, 109419784, 109422153, 109424779, 109424791, 109424792, 109424803, 109424805, 109426263, 109427516, 109427517, 109428444, 109428446, 109429681, gfzf, 115253692, 115255008, 115255011, 115255340, 115255341, 115255342, 115255347, 115255349, 115255352, 115255365, 115255368, 115255369, 115255370, 115255501, 115255504, 115256453, 115256454, 115256455, 115259235, 115262057, 115266234; prostaglandin-H2 D-isomerase / glutathione transferase: GstS1.
* (1S,2R)-Naphthalene 1,2-oxide => (1S)-Hydroxy-(2S)-glutathionyl-1,2-dihydronaphthalene. (1S,2R)-Naphthalene 1,2-oxide + Glutathione <=> (1S)-Hydroxy-(2S)-glutathionyl-1,2-dihydronaphthalene (R07004, EC 2.5.1.18). Catalysed by glutathione S-transferase: 109398226, 109398253, 109404182, 109406531, 109410292, 109412993, 109413318, 109413319, 109413322, 109414639, 109414646, 109414674, 109414675, 109415316, 109417558, 109417559, 109417692, 109417693, 109417694, 109417695, 109417697, 109417698, 109417699, 109419784, 109422153, 109424779, 109424791, 109424792, 109424803, 109424805, 109426263, 109427516, 109427517, 109428444, 109428446, 109429681, gfzf, 115253692, 115255008, 115255011, 115255340, 115255341, 115255342, 115255347, 115255349, 115255352, 115255365, 115255368, 115255369, 115255370, 115255501, 115255504, 115256453, 115256454, 115256455, 115259235, 115262057, 115266234; prostaglandin-H2 D-isomerase / glutathione transferase: GstS1.
* 1-Nitronaphthalene-7,8-oxide => 1-Nitro-7-hydroxy-8-glutathionyl-7,8-dihydronaphthalene. 1-Nitronaphthalene-7,8-oxide + Glutathione <=> 1-Nitro-7-hydroxy-8-glutathionyl-7,8-dihydronaphthalene (R07023, EC 2.5.1.18). Catalysed by glutathione S-transferase: 109398226, 109398253, 109404182, 109406531, 109410292, 109412993, 109413318, 109413319, 109413322, 109414639, 109414646, 109414674, 109414675, 109415316, 109417558, 109417559, 109417692, 109417693, 109417694, 109417695, 109417697, 109417698, 109417699, 109419784, 109422153, 109424779, 109424791, 109424792, 109424803, 109424805, 109426263, 109427516, 109427517, 109428444, 109428446, 109429681, gfzf, 115253692, 115255008, 115255011, 115255340, 115255341, 115255342, 115255347, 115255349, 115255352, 115255365, 115255368, 115255369, 115255370, 115255501, 115255504, 115256453, 115256454, 115256455, 115259235, 115262057, 115266234; prostaglandin-H2 D-isomerase / glutathione transferase: GstS1.
* 1-Nitronaphthalene-7,8-oxide => 1-Nitro-7-glutathionyl-8-hydroxy-7,8-dihydronaphthalene. 1-Nitronaphthalene-7,8-oxide + Glutathione <=> 1-Nitro-7-glutathionyl-8-hydroxy-7,8-dihydronaphthalene (R07024, EC 2.5.1.18). Catalysed by glutathione S-transferase: 109398226, 109398253, 109404182, 109406531, 109410292, 109412993, 109413318, 109413319, 109413322, 109414639, 109414646, 109414674, 109414675, 109415316, 109417558, 109417559, 109417692, 109417693, 109417694, 109417695, 109417697, 109417698, 109417699, 109419784, 109422153, 109424779, 109424791, 109424792, 109424803, 109424805, 109426263, 109427516, 109427517, 109428444, 109428446, 109429681, gfzf, 115253692, 115255008, 115255011, 115255340, 115255341, 115255342, 115255347, 115255349, 115255352, 115255365, 115255368, 115255369, 115255370, 115255501, 115255504, 115256453, 115256454, 115256455, 115259235, 115262057, 115266234; prostaglandin-H2 D-isomerase / glutathione transferase: GstS1.
* 1-Nitronaphthalene-5,6-oxide => 1-Nitro-5-hydroxy-6-glutathionyl-5,6-dihydronaphthalene. 1-Nitronaphthalene-5,6-oxide + Glutathione <=> 1-Nitro-5-hydroxy-6-glutathionyl-5,6-dihydronaphthalene (R07025, EC 2.5.1.18). Catalysed by glutathione S-transferase: 109398226, 109398253, 109404182, 109406531, 109410292, 109412993, 109413318, 109413319, 109413322, 109414639, 109414646, 109414674, 109414675, 109415316, 109417558, 109417559, 109417692, 109417693, 109417694, 109417695, 109417697, 109417698, 109417699, 109419784, 109422153, 109424779, 109424791, 109424792, 109424803, 109424805, 109426263, 109427516, 109427517, 109428444, 109428446, 109429681, gfzf, 115253692, 115255008, 115255011, 115255340, 115255341, 115255342, 115255347, 115255349, 115255352, 115255365, 115255368, 115255369, 115255370, 115255501, 115255504, 115256453, 115256454, 115256455, 115259235, 115262057, 115266234; prostaglandin-H2 D-isomerase / glutathione transferase: GstS1.
* 1-Nitronaphthalene-5,6-oxide => 1-Nitro-5-glutathionyl-6-hydroxy-5,6-dihydronaphthalene. 1-Nitronaphthalene-5,6-oxide + Glutathione <=> 1-Nitro-5-glutathionyl-6-hydroxy-5,6-dihydronaphthalene (R07026, EC 2.5.1.18). Catalysed by glutathione S-transferase: 109398226, 109398253, 109404182, 109406531, 109410292, 109412993, 109413318, 109413319, 109413322, 109414639, 109414646, 109414674, 109414675, 109415316, 109417558, 109417559, 109417692, 109417693, 109417694, 109417695, 109417697, 109417698, 109417699, 109419784, 109422153, 109424779, 109424791, 109424792, 109424803, 109424805, 109426263, 109427516, 109427517, 109428444, 109428446, 109429681, gfzf, 115253692, 115255008, 115255011, 115255340, 115255341, 115255342, 115255347, 115255349, 115255352, 115255365, 115255368, 115255369, 115255370, 115255501, 115255504, 115256453, 115256454, 115256455, 115259235, 115262057, 115266234; prostaglandin-H2 D-isomerase / glutathione transferase: GstS1.
* Bromobenzene-3,4-oxide => 3,4-Dihydro-3-hydroxy-4-S-glutathionyl bromobenzene. Bromobenzene-3,4-oxide + Glutathione <=> 3,4-Dihydro-3-hydroxy-4-S-glutathionyl bromobenzene (R07069, EC 2.5.1.18). Catalysed by glutathione S-transferase: 109398226, 109398253, 109404182, 109406531, 109410292, 109412993, 109413318, 109413319, 109413322, 109414639, 109414646, 109414674, 109414675, 109415316, 109417558, 109417559, 109417692, 109417693, 109417694, 109417695, 109417697, 109417698, 109417699, 109419784, 109422153, 109424779, 109424791, 109424792, 109424803, 109424805, 109426263, 109427516, 109427517, 109428444, 109428446, 109429681, gfzf, 115253692, 115255008, 115255011, 115255340, 115255341, 115255342, 115255347, 115255349, 115255352, 115255365, 115255368, 115255369, 115255370, 115255501, 115255504, 115256453, 115256454, 115256455, 115259235, 115262057, 115266234; prostaglandin-H2 D-isomerase / glutathione transferase: GstS1.
* Bromobenzene-2,3-oxide => 2,3-Dihydro-2-S-glutathionyl-3-hydroxy bromobenzene. Bromobenzene-2,3-oxide + Glutathione <=> 2,3-Dihydro-2-S-glutathionyl-3-hydroxy bromobenzene (R07070, EC 2.5.1.18). Catalysed by glutathione S-transferase: 109398226, 109398253, 109404182, 109406531, 109410292, 109412993, 109413318, 109413319, 109413322, 109414639, 109414646, 109414674, 109414675, 109415316, 109417558, 109417559, 109417692, 109417693, 109417694, 109417695, 109417697, 109417698, 109417699, 109419784, 109422153, 109424779, 109424791, 109424792, 109424803, 109424805, 109426263, 109427516, 109427517, 109428444, 109428446, 109429681, gfzf, 115253692, 115255008, 115255011, 115255340, 115255341, 115255342, 115255347, 115255349, 115255352, 115255365, 115255368, 115255369, 115255370, 115255501, 115255504, 115256453, 115256454, 115256455, 115259235, 115262057, 115266234; prostaglandin-H2 D-isomerase / glutathione transferase: GstS1.
* Benzo[a]pyrene-7,8-dihydrodiol => 7,8-Dihydro-7-hydroxy-8-S-glutathionyl-benzo[a]pyrene. Benzo[a]pyrene-7,8-dihydrodiol + Glutathione <=> 7,8-Dihydro-7-hydroxy-8-S-glutathionyl-benzo[a]pyrene + H2O (R07084, EC 2.5.1.18). Catalysed by glutathione S-transferase: 109398226, 109398253, 109404182, 109406531, 109410292, 109412993, 109413318, 109413319, 109413322, 109414639, 109414646, 109414674, 109414675, 109415316, 109417558, 109417559, 109417692, 109417693, 109417694, 109417695, 109417697, 109417698, 109417699, 109419784, 109422153, 109424779, 109424791, 109424792, 109424803, 109424805, 109426263, 109427516, 109427517, 109428444, 109428446, 109429681, gfzf, 115253692, 115255008, 115255011, 115255340, 115255341, 115255342, 115255347, 115255349, 115255352, 115255365, 115255368, 115255369, 115255370, 115255501, 115255504, 115256453, 115256454, 115256455, 115259235, 115262057, 115266234; prostaglandin-H2 D-isomerase / glutathione transferase: GstS1.
* Benzo[a]pyrene-4,5-oxide => 4,5-Dihydro-4-hydroxy-5-S-glutathionyl-benzo[a]pyrene. Benzo[a]pyrene-4,5-oxide + Glutathione <=> 4,5-Dihydro-4-hydroxy-5-S-glutathionyl-benzo[a]pyrene (R07083, EC 2.5.1.18). Catalysed by glutathione S-transferase: 109398226, 109398253, 109404182, 109406531, 109410292, 109412993, 109413318, 109413319, 109413322, 109414639, 109414646, 109414674, 109414675, 109415316, 109417558, 109417559, 109417692, 109417693, 109417694, 109417695, 109417697, 109417698, 109417699, 109419784, 109422153, 109424779, 109424791, 109424792, 109424803, 109424805, 109426263, 109427516, 109427517, 109428444, 109428446, 109429681, gfzf, 115253692, 115255008, 115255011, 115255340, 115255341, 115255342, 115255347, 115255349, 115255352, 115255365, 115255368, 115255369, 115255370, 115255501, 115255504, 115256453, 115256454, 115256455, 115259235, 115262057, 115266234; prostaglandin-H2 D-isomerase / glutathione transferase: GstS1.
* 2,2-Dichloroacetaldehyde => S-(2,2-Dichloro-1-hydroxy)ethyl glutathione. 2,2-Dichloroacetaldehyde + Glutathione <=> S-(2,2-Dichloro-1-hydroxy)ethyl glutathione (R07091, EC 2.5.1.18). Catalysed by glutathione S-transferase: 109398226, 109398253, 109404182, 109406531, 109410292, 109412993, 109413318, 109413319, 109413322, 109414639, 109414646, 109414674, 109414675, 109415316, 109417558, 109417559, 109417692, 109417693, 109417694, 109417695, 109417697, 109417698, 109417699, 109419784, 109422153, 109424779, 109424791, 109424792, 109424803, 109424805, 109426263, 109427516, 109427517, 109428444, 109428446, 109429681, gfzf, 115253692, 115255008, 115255011, 115255340, 115255341, 115255342, 115255347, 115255349, 115255352, 115255365, 115255368, 115255369, 115255370, 115255501, 115255504, 115256453, 115256454, 115256455, 115259235, 115262057, 115266234; prostaglandin-H2 D-isomerase / glutathione transferase: GstS1.
* 1,1-Dichloroethylene epoxide => 2-(S-Glutathionyl)acetyl chloride. 1,1-Dichloroethylene epoxide + Glutathione <=> 2-(S-Glutathionyl)acetyl chloride + Hydrochloric acid (R07092, EC 2.5.1.18). Catalysed by glutathione S-transferase: 109398226, 109398253, 109404182, 109406531, 109410292, 109412993, 109413318, 109413319, 109413322, 109414639, 109414646, 109414674, 109414675, 109415316, 109417558, 109417559, 109417692, 109417693, 109417694, 109417695, 109417697, 109417698, 109417699, 109419784, 109422153, 109424779, 109424791, 109424792, 109424803, 109424805, 109426263, 109427516, 109427517, 109428444, 109428446, 109429681, gfzf, 115253692, 115255008, 115255011, 115255340, 115255341, 115255342, 115255347, 115255349, 115255352, 115255365, 115255368, 115255369, 115255370, 115255501, 115255504, 115256453, 115256454, 115256455, 115259235, 115262057, 115266234; prostaglandin-H2 D-isomerase / glutathione transferase: GstS1.
* 2-(S-Glutathionyl)acetyl chloride => 2-(S-Glutathionyl)acetyl glutathione. 2-(S-Glutathionyl)acetyl chloride + Glutathione <=> 2-(S-Glutathionyl)acetyl glutathione + Hydrochloric acid (R07094, EC 2.5.1.18). Catalysed by glutathione S-transferase: 109398226, 109398253, 109404182, 109406531, 109410292, 109412993, 109413318, 109413319, 109413322, 109414639, 109414646, 109414674, 109414675, 109415316, 109417558, 109417559, 109417692, 109417693, 109417694, 109417695, 109417697, 109417698, 109417699, 109419784, 109422153, 109424779, 109424791, 109424792, 109424803, 109424805, 109426263, 109427516, 109427517, 109428444, 109428446, 109429681, gfzf, 115253692, 115255008, 115255011, 115255340, 115255341, 115255342, 115255347, 115255349, 115255352, 115255365, 115255368, 115255369, 115255370, 115255501, 115255504, 115256453, 115256454, 115256455, 115259235, 115262057, 115266234; prostaglandin-H2 D-isomerase / glutathione transferase: GstS1.
* Chloroacetyl chloride => S-(2-Chloroacetyl)glutathione. Chloroacetyl chloride + Glutathione <=> S-(2-Chloroacetyl)glutathione + Hydrochloric acid (R07093, EC 2.5.1.18). Catalysed by glutathione S-transferase: 109398226, 109398253, 109404182, 109406531, 109410292, 109412993, 109413318, 109413319, 109413322, 109414639, 109414646, 109414674, 109414675, 109415316, 109417558, 109417559, 109417692, 109417693, 109417694, 109417695, 109417697, 109417698, 109417699, 109419784, 109422153, 109424779, 109424791, 109424792, 109424803, 109424805, 109426263, 109427516, 109427517, 109428444, 109428446, 109429681, gfzf, 115253692, 115255008, 115255011, 115255340, 115255341, 115255342, 115255347, 115255349, 115255352, 115255365, 115255368, 115255369, 115255370, 115255501, 115255504, 115256453, 115256454, 115256455, 115259235, 115262057, 115266234; prostaglandin-H2 D-isomerase / glutathione transferase: GstS1.
* Chloral hydrate => Trichloroacetate. Chloral hydrate + NAD+ <=> Trichloroacetate + NADH + H+ (R07104, EC 1.2.1.5). Catalysed by aldehyde dehydrogenase (NAD(P)+): 109423814.
* Chloral hydrate => Trichloroethanol. Chloral hydrate + NADH + H+ <=> Trichloroethanol + NAD+ + H2O (R07105, EC 1.1.1.1). Catalysed by S-(hydroxymethyl)glutathione dehydrogenase / alcohol dehydrogenase: Fdh (109405647), 109405691, 109405911.
* Trichloroethanol <=> Trichloroethanol glucuronide. Trichloroethanol + UDP-glucuronate <=> Trichloroethanol glucuronide + UDP (R07106, EC 2.4.1.17). Catalysed by glucuronosyltransferase: 109397292, 109398287, 109398841, 109410283, 109410284, 109410290, 109417021, 109422421, 109423216, 109424170, 109426253, 109426255, 109426259, 109426260, 109426261, 109428084, 109429036, 109429037, 109429175, 109429550, 109429787, 109429923, 109430774, 109430808, 109622501, 115254532, 115254533, 115255070, 115255075, 115255433, 115266639, 115266666, 115267827, 115269590.
* Trichloroethene => S-(1,2-Dichlorovinyl)glutathione. Trichloroethene + Glutathione <=> S-(1,2-Dichlorovinyl)glutathione + Hydrochloric acid (R07100, EC 2.5.1.18). Catalysed by glutathione S-transferase: 109398226, 109398253, 109404182, 109406531, 109410292, 109412993, 109413318, 109413319, 109413322, 109414639, 109414646, 109414674, 109414675, 109415316, 109417558, 109417559, 109417692, 109417693, 109417694, 109417695, 109417697, 109417698, 109417699, 109419784, 109422153, 109424779, 109424791, 109424792, 109424803, 109424805, 109426263, 109427516, 109427517, 109428444, 109428446, 109429681, gfzf, 115253692, 115255008, 115255011, 115255340, 115255341, 115255342, 115255347, 115255349, 115255352, 115255365, 115255368, 115255369, 115255370, 115255501, 115255504, 115256453, 115256454, 115256455, 115259235, 115262057, 115266234; prostaglandin-H2 D-isomerase / glutathione transferase: GstS1.
* 2-Bromoacetaldehyde => S-(Formylmethyl)glutathione. 2-Bromoacetaldehyde + Glutathione <=> S-(Formylmethyl)glutathione + Hydrobromic acid (R07116, EC 2.5.1.18). Catalysed by glutathione S-transferase: 109398226, 109398253, 109404182, 109406531, 109410292, 109412993, 109413318, 109413319, 109413322, 109414639, 109414646, 109414674, 109414675, 109415316, 109417558, 109417559, 109417692, 109417693, 109417694, 109417695, 109417697, 109417698, 109417699, 109419784, 109422153, 109424779, 109424791, 109424792, 109424803, 109424805, 109426263, 109427516, 109427517, 109428444, 109428446, 109429681, gfzf, 115253692, 115255008, 115255011, 115255340, 115255341, 115255342, 115255347, 115255349, 115255352, 115255365, 115255368, 115255369, 115255370, 115255501, 115255504, 115256453, 115256454, 115256455, 115259235, 115262057, 115266234; prostaglandin-H2 D-isomerase / glutathione transferase: GstS1.
* 1,2-Dibromoethane => Glutathione episulfonium ion. 1,2-Dibromoethane + Glutathione + H+ <=> Glutathione episulfonium ion + 2 Hydrobromic acid (R07113, EC 2.5.1.18). Catalysed by glutathione S-transferase: 109398226, 109398253, 109404182, 109406531, 109410292, 109412993, 109413318, 109413319, 109413322, 109414639, 109414646, 109414674, 109414675, 109415316, 109417558, 109417559, 109417692, 109417693, 109417694, 109417695, 109417697, 109417698, 109417699, 109419784, 109422153, 109424779, 109424791, 109424792, 109424803, 109424805, 109426263, 109427516, 109427517, 109428444, 109428446, 109429681, gfzf, 115253692, 115255008, 115255011, 115255340, 115255341, 115255342, 115255347, 115255349, 115255352, 115255365, 115255368, 115255369, 115255370, 115255501, 115255504, 115256453, 115256454, 115256455, 115259235, 115262057, 115266234; prostaglandin-H2 D-isomerase / glutathione transferase: GstS1.
* Aflatoxin B1-exo-8,9-epoxide => Aflatoxin B1exo-8,9-epoxide-GSH. Aflatoxin B1-exo-8,9-epoxide + Glutathione <=> Aflatoxin B1exo-8,9-epoxide-GSH (R09409, EC 2.5.1.18). Catalysed by glutathione S-transferase: 109398226, 109398253, 109404182, 109406531, 109410292, 109412993, 109413318, 109413319, 109413322, 109414639, 109414646, 109414674, 109414675, 109415316, 109417558, 109417559, 109417692, 109417693, 109417694, 109417695, 109417697, 109417698, 109417699, 109419784, 109422153, 109424779, 109424791, 109424792, 109424803, 109424805, 109426263, 109427516, 109427517, 109428444, 109428446, 109429681, gfzf, 115253692, 115255008, 115255011, 115255340, 115255341, 115255342, 115255347, 115255349, 115255352, 115255365, 115255368, 115255369, 115255370, 115255501, 115255504, 115256453, 115256454, 115256455, 115259235, 115262057, 115266234; prostaglandin-H2 D-isomerase / glutathione transferase: GstS1.
* Links 4-(Methylnitrosamino)-1-(3-pyridyl)-1-butanol and 4-(Methylnitrosamino)-1-(3-pyridyl)-1-butanol glucuronide. 4-(Methylnitrosamino)-1-(3-pyridyl)-1-butanol + UDP-glucuronate <=> 4-(Methylnitrosamino)-1-(3-pyridyl)-1-butanol glucuronide + UDP (R09426, EC 2.4.1.17). Catalysed by glucuronosyltransferase: 109397292, 109398287, 109398841, 109410283, 109410284, 109410290, 109417021, 109422421, 109423216, 109424170, 109426253, 109426255, 109426259, 109426260, 109426261, 109428084, 109429036, 109429037, 109429175, 109429550, 109429787, 109429923, 109430774, 109430808, 109622501, 115254532, 115254533, 115255070, 115255075, 115255433, 115266639, 115266666, 115267827, 115269590.
* Links 4-(Methylnitrosamino)-1-(3-pyridyl)-1-butanol and NNAL-N-glucuronide. 4-(Methylnitrosamino)-1-(3-pyridyl)-1-butanol + UDP-glucuronate <=> NNAL-N-glucuronide + UDP (R09427, EC 2.4.1.17). Catalysed by glucuronosyltransferase: 109397292, 109398287, 109398841, 109410283, 109410284, 109410290, 109417021, 109422421, 109423216, 109424170, 109426253, 109426255, 109426259, 109426260, 109426261, 109428084, 109429036, 109429037, 109429175, 109429550, 109429787, 109429923, 109430774, 109430808, 109622501, 115254532, 115254533, 115255070, 115255075, 115255433, 115266639, 115266666, 115267827, 115269590.
